Organism: Oryza brachyantha
Source: MapMan bin assignment (PLAZA 5.0)

Genes assigned to this bin (11):
- LOC102719328 (aluminum-activated malate transporter 12)
- LOC102703317 (aluminum-activated malate transporter 9-like)
- OB06G21450
- OB02G34940
- LOC102705523 (aluminum-activated malate transporter 1)
- OB04G29010
- OB02G38270
- OB02G34930
- OB06G21460
- LOC102719992 (aluminum-activated malate transporter 9-like)
- OB01G39080

MapMan bin: Solute transport > channels > anion channel (QUAC/ALMT)
Identifier: 24.3.11
Parent bin: Solute transport > channels
